One subsystem of AGORA2 Lautropia mirabilis ATCC 51599, a genome-scale metabolic model of Lautropia mirabilis ATCC 51599, version 2.01: 20 reactions and 24 genes.
Reactions are grouped by the subsystem they have in other AGORA2 strains.

- Citrate ⇌ cis-Aconitate + H2O in the cytoplasm. aconitase (half-reaction A, Citrate hydro-lyase) (EC 4.2.1.3), encoded by g.3587.peg.418 or (g.3587.peg.418 and unknown gene).
- cis-Aconitate + H2O ⇌ Isocitrate in the cytoplasm. aconitase (half-reaction B, Isocitrate hydro-lyase) (EC 4.2.1.3), encoded by g.3587.peg.418 or (unknown gene and g.3587.peg.418).
- Isocitrate + NADP+ → 2-Oxoglutarate + CO2 + NADPH in the cytoplasm. Isocitrate Dehydrogenase (NADP) (EC 1.1.1.42), encoded by 887898.3.2233_7.peg.
- 2-Oxoglutarate + H+ + Thiamine diphosphate → 3-Carboxy-1-hydroxypropyl-ThPP + CO2 in the cytoplasm. 2-oxoglutarate dehydrogenase (EC 1.2.4.2), encoded by 887898.3.1810_13.peg or 887898.3.1811_12.peg or 887898.3.1812_11.peg.
- 3-Carboxy-1-hydroxypropyl-ThPP + lipoamide ⇌ S-Succinyldihydrolipoamide + Thiamine diphosphate in the cytoplasm. 3-Carboxy-1-hydroxypropyl-ThPP:lipoamide (EC 1.2.4.2), encoded by 887898.3.1810_13.peg or 887898.3.1811_12.peg or 887898.3.1812_11.peg.
- Isocitrate → glyoxylate + Succinate in the cytoplasm. Isocitrate lyase (EC 4.1.3.1), encoded by 887898.3.797_41.peg.
- FAD + Succinate → FADH2 + Fumarate in the cytoplasm. succinate dehydrogenase, encoded by g.3587.peg.713 or g.3587.peg.153 or ((g.3587.peg.1658 or g.3587.peg.705) and (g.3587.peg.1291 or g.3587.peg.774) and unknown gene) or g.3587.peg.1345.
- Fumarate + Menaquinol 8 → Menaquinone 8 + Succinate in the cytoplasm. fumarate reductase (EC 1.3.99.1), encoded by 887898.3.2026_24.peg or 887898.3.2027_26.peg.
- Menaquinone 8 + Succinate → Fumarate + Menaquinol 8 in the cytoplasm. succinate dehydrogenase (irreversible) (menaquinone8), encoded by 887898.3.1822_33.peg or 887898.3.1823_29.peg.
- 2-Demethylmenaquinol 8 + Fumarate → 2-Demethylmenaquinone 8 + Succinate in the cytoplasm. fumarate reductase (EC 1.3.99.1), encoded by 887898.3.2026_24.peg or 887898.3.2027_26.peg.
- Ubiquinone-8 + Succinate → Fumarate + Ubiquinol-8 in the cytoplasm. succinate dehydrogenase (irreversible) (EC 1.3.5.2), encoded by 887898.3.1822_33.peg or 887898.3.1823_29.peg.
- Fumarate + Ubiquinol-8 → Ubiquinone-8 + Succinate in the cytoplasm. fumarate reductase (EC 1.3.99.1), no gene assigned.
- ATP + CoA + Succinate ⇌ ADP + phosphate + Succinyl-CoA in the cytoplasm. succinyl-CoA synthetase (ADP-forming) (EC 6.2.1.5), encoded by 887898.3.31_21.peg or 887898.3.32_20.peg.
- dihydrolipoamide + Succinyl-CoA → S-Succinyldihydrolipoamide + CoA in the cytoplasm. succinyl-CoA:enzyme N6-(dihydrolipoyl)lysine S-succinyltransferase, irreversible, encoded by 887898.3.1810_13.peg or 887898.3.1811_12.peg or 887898.3.1812_11.peg.
- Fumarate + H2O ⇌ L-malate in the cytoplasm. Fumarase (EC 4.2.1.2), encoded by 887898.3.2516_36.peg.
- L-malate + NAD+ ⇌ H+ + NADH + Oxaloacetate in the cytoplasm. Malate Dehydrogenase (EC 1.1.1.299, 1.1.1.37), encoded by 887898.3.1824_38.peg.
- ITP(3-) + Oxaloacetate → CO2 + IDP(3-) + Phosphoenolpyruvate in the cytoplasm. ITP oxaloacetate carboxy lyase adding ITP phosphoenolpyruvate forming, irreversible, encoded by g.3587.peg.1967.
- Citrate + CoA + H+ ⇌ Acetyl-CoA + H2O + Oxaloacetate in the cytoplasm. Oxaloacetate synthase, reversible (EC 2.3.3.1, 2.3.3.3, 4.1.3.7), encoded by 887898.3.1818.peg.
- L-malate + NAD+ → CO2 + NADH + Pyruvate in the cytoplasm. malic enzyme (NAD) (EC 1.1.1.38), encoded by g.3587.peg.786.
- FADH2 + Ubiquinone-8 ⇌ FAD + Ubiquinol-8 in the cytoplasm. succinate dehyrdogenase (EC 1.3.99.1), encoded by ((g.3587.peg.1658 or g.3587.peg.705) and (g.3587.peg.774 or g.3587.peg.1291)) or g.3587.peg.713 or g.3587.peg.153.

Genes: 887898.3.1810_13.peg, 887898.3.1811_12.peg, 887898.3.1812_11.peg, g.3587.peg.418, 887898.3.2026_24.peg, 887898.3.2027_26.peg, 887898.3.2516_36.peg, 887898.3.2233_7.peg, 887898.3.797_41.peg, 887898.3.1824_38.peg, g.3587.peg.786, g.3587.peg.1967, 887898.3.1818.peg, g.3587.peg.713, g.3587.peg.153, g.3587.peg.1658, g.3587.peg.705, g.3587.peg.1291, g.3587.peg.774, g.3587.peg.1345, 887898.3.1822_33.peg, 887898.3.1823_29.peg, 887898.3.31_21.peg, 887898.3.32_20.peg

Subsystem: Citric acid cycle